EMBL GEMs Catenovulum agarivorans YM01: Glycerophospholipid metabolism (part 1 of 2)
Organism: Catenovulum agarivorans YM01
188 reactions and 19 genes.
The model file names no subsystems; reactions are grouped by the subsystem or pathway that their identifiers have in BiGG, VMH, KEGG or MetaCyc, so a group may be only a fragment of its pathway.

1. Acyl-(acyl carrier protein):phosphate acyltransferase (C12:0)
   Dodecanoyl-ACP (n-C12:0ACP) + H+ + Phosphate -> Acyl carrier protein + Dodecanoly-phosphate (n-C12:0)  (cytosol)
   Genes: WP_016956845.1 and WP_026016883.1

2. Acyl-phosphate:glycerol-3-phosphate acyltransferase (C12:0)
   Dodecanoly-phosphate (n-C12:0) + Glycerol 3-phosphate -> 1-dodecanoyl-sn-glycerol 3-phosphate + H+ + Phosphate  (cytosol)
   Genes: WP_040393639.1

3. 1-tetradecanoyl-sn-glycerol 3-phosphate O-acyltransferase (n-C12:0), EC 2.3.1.51
   1-dodecanoyl-sn-glycerol 3-phosphate + Dodecanoyl-ACP (n-C12:0ACP) -> Acyl carrier protein + 1,2-didodecanoyl-sn-glycerol 3-phosphate  (cytosol)
   Genes: WP_016956854.1

4. CDP-diacylglycerol synthetase (n-C12:0), EC 2.7.7.41
   CTP + H+ + 1,2-didodecanoyl-sn-glycerol 3-phosphate -> CDP-1,2-didodecanoylglycerol + Diphosphate  (cytosol)
   Genes: WP_016955858.1

5. Phosphatidylglycerol synthase (n-C12:0), EC 2.7.8.5
   CDP-1,2-didodecanoylglycerol + Glycerol 3-phosphate -> CMP + H+ + Phosphatidylglycerophosphate (didodecanoyl, n-C12:0)  (cytosol)
   Genes: WP_016956776.1

6. Phosphatidylglycerol phosphate phosphatase (n-C14:0), EC 3.1.3.27
   H2O + Phosphatidylglycerophosphate (didodecanoyl, n-C12:0) -> Phosphatidylglycerol (didodecanoyl, n-C12:0) + Phosphate  (cytosol)
   Genes: WP_040393975.1

7. Phosphatidylserine syntase (n-C12:0), EC 2.7.8.8
   CDP-1,2-didodecanoylglycerol + L-Serine -> CMP + H+ + Phosphatidylserine (didodecanoyl, n-C12:0)  (cytosol)
   Genes: WP_016957285.1

8. Phosphatidylserine decarboxylase (n-C12:0), EC 4.1.1.65
   H+ + Phosphatidylserine (didodecanoyl, n-C12:0) -> CO2 + Phosphatidylethanolamine (didodecanoyl, n-C12:0)  (cytosol)
   Genes: WP_016956876.1

9. Phosphatidate phosphatase (n-C12:0)
   H2O + 1,2-didodecanoyl-sn-glycerol 3-phosphate -> 1,2-Diacyl-sn-glycerol (didodecanoyl, n-C12:0) + Phosphate  (cytosol)

10. Diacylglycerol kinase (n-C12:0)
   1,2-Diacyl-sn-glycerol (didodecanoyl, n-C12:0) + ATP -> ADP + H+ + 1,2-didodecanoyl-sn-glycerol 3-phosphate  (cytosol)
   Genes: WP_016957007.1

11. Acyl-(acyl carrier protein):phosphate acyltransferase (C14:0)
   H+ + Myristoyl-ACP (n-C14:0ACP) + Phosphate -> Acyl carrier protein + Tetradecanoyl-phosphate (n-C14:0)  (cytosol)
   Genes: WP_016956845.1 and WP_026016883.1

12. Acyl-phosphate:glycerol-3-phosphate acyltransferase (C14:0)
   Glycerol 3-phosphate + Tetradecanoyl-phosphate (n-C14:0) -> 1-tetradecanoyl-sn-glycerol 3-phosphate + H+ + Phosphate  (cytosol)
   Genes: WP_040393639.1

13. 1-tetradecanoyl-sn-glycerol 3-phosphate O-acyltransferase (n-C14:0), EC 2.3.1.51
   1-tetradecanoyl-sn-glycerol 3-phosphate + Myristoyl-ACP (n-C14:0ACP) -> Acyl carrier protein + 1,2-ditetradecanoyl-sn-glycerol 3-phosphate  (cytosol)
   Genes: WP_016956854.1

14. CDP-diacylglycerol synthetase (n-C14:0), EC 2.7.7.41
   CTP + H+ + 1,2-ditetradecanoyl-sn-glycerol 3-phosphate -> CDP-1,2-ditetradecanoylglycerol + Diphosphate  (cytosol)
   Genes: WP_016955858.1

15. Phosphatidylglycerol synthase (n-C14:0)
   CDP-1,2-ditetradecanoylglycerol + Glycerol 3-phosphate -> CMP + H+ + Phosphatidylglycerophosphate (ditetradecanoyl, n-C14:0)  (cytosol)
   Genes: WP_016956776.1

16. Phosphatidylglycerol phosphate phosphatase (n-C14:0)
   H2O + Phosphatidylglycerophosphate (ditetradecanoyl, n-C14:0) -> Phosphatidylglycerol (ditetradecanoyl, n-C14:0) + Phosphate  (cytosol)
   Genes: WP_040393975.1

17. Phosphatidylserine syntase (n-C14:0)
   CDP-1,2-ditetradecanoylglycerol + L-Serine -> CMP + H+ + Phosphatidylserine (ditetradecanoyl, n-C14:0)  (cytosol)

18. Phosphatidylserine decarboxylase (n-C14:0)
   H+ + Phosphatidylserine (ditetradecanoyl, n-C14:0) -> CO2 + Phosphatidylethanolamine (ditetradecanoyl, n-C14:0)  (cytosol)
   Genes: WP_016956876.1

19. Phosphatidate phosphatase (n-C14:0)
   H2O + 1,2-ditetradecanoyl-sn-glycerol 3-phosphate -> 1,2-Diacyl-sn-glycerol (ditetradecanoyl, n-C14:0) + Phosphate  (cytosol)

20. Diacylglycerol kinase (n-C14:0)
   1,2-Diacyl-sn-glycerol (ditetradecanoyl, n-C14:0) + ATP -> ADP + H+ + 1,2-ditetradecanoyl-sn-glycerol 3-phosphate  (cytosol)
   Genes: WP_016957007.1

21. Acyl-(acyl carrier protein):phosphate acyltransferase (C14:1)
   H+ + Phosphate + Cis-tetradec-7-enoyl-[acyl-carrier protein] (n-C14:1) -> Acyl carrier protein + Tetradecanoyl-phosphate (n-C14:1)  (cytosol)
   Genes: WP_016956845.1 and WP_026016883.1

22. Acyl-phosphate:glycerol-3-phosphate acyltransferase (C14:1)
   Glycerol 3-phosphate + Tetradecanoyl-phosphate (n-C14:1) -> 1-tetradec-7-enoyl-sn-glycerol 3-phosphate + H+ + Phosphate  (cytosol)
   Genes: WP_040393639.1

23. 1-tetradec-7-enoyl-sn-glycerol 3-phosphate O-acyltransferase (n-C14:1), EC 2.3.1.51
   1-tetradec-7-enoyl-sn-glycerol 3-phosphate + Cis-tetradec-7-enoyl-[acyl-carrier protein] (n-C14:1) -> Acyl carrier protein + 1,2-ditetradec-7-enoyl-sn-glycerol 3-phosphate  (cytosol)
   Genes: WP_016956854.1

24. CDP-diacylglycerol synthetase (n-C14:1), EC 2.7.7.41
   CTP + H+ + 1,2-ditetradec-7-enoyl-sn-glycerol 3-phosphate -> CDP-1,2-ditetradec-7-enoylglycerol + Diphosphate  (cytosol)
   Genes: WP_016955858.1

25. Phosphatidylglycerol synthase (n-C14:1)
   CDP-1,2-ditetradec-7-enoylglycerol + Glycerol 3-phosphate -> CMP + H+ + Phosphatidylglycerophosphate (ditetradec-7-enoyl, n-C14:1)  (cytosol)
   Genes: WP_016956776.1

26. Phosphatidylglycerol phosphate phosphatase (n-C14:1)
   H2O + Phosphatidylglycerophosphate (ditetradec-7-enoyl, n-C14:1) -> Phosphatidylglycerol (ditetradec-7-enoyl, n-C14:1) + Phosphate  (cytosol)
   Genes: WP_040393975.1

27. Phosphatidylserine syntase (n-C14:1)
   CDP-1,2-ditetradec-7-enoylglycerol + L-Serine -> CMP + H+ + Phosphatidylserine (ditetradec-7-enoyl, n-C14:1)  (cytosol)

28. Phosphatidylserine decarboxylase (n-C14:1)
   H+ + Phosphatidylserine (ditetradec-7-enoyl, n-C14:1) -> CO2 + Phosphatidylethanolamine (ditetradec-7-enoyl, n-C14:1)  (cytosol)
   Genes: WP_016956876.1

29. Phosphatidate phosphatase (n-C14:1)
   H2O + 1,2-ditetradec-7-enoyl-sn-glycerol 3-phosphate -> 1,2-Diacyl-sn-glycerol (ditetradec-7-enoyl, n-C14:1) + Phosphate  (cytosol)

30. Diacylglycerol kinase (n-C14:1)
   1,2-Diacyl-sn-glycerol (ditetradec-7-enoyl, n-C14:1) + ATP -> ADP + H+ + 1,2-ditetradec-7-enoyl-sn-glycerol 3-phosphate  (cytosol)
   Genes: WP_016957007.1

31. Acyl-(acyl carrier protein):phosphate acyltransferase (C16:0)
   H+ + Palmitoyl-ACP (n-C16:0ACP) + Phosphate -> Acyl carrier protein + Hexadecanoyl-phosphate (n-C16:0)  (cytosol)
   Genes: WP_016956845.1 and WP_026016883.1

32. Acyl-phosphate:glycerol-3-phosphate acyltransferase (C16:0)
   Glycerol 3-phosphate + Hexadecanoyl-phosphate (n-C16:0) -> 1-hexadecanoyl-sn-glycerol 3-phosphate + H+ + Phosphate  (cytosol)
   Genes: WP_040393639.1

33. 1-hexadecanoyl-sn-glycerol 3-phosphate O-acyltransferase (n-C16:0), EC 2.3.1.51
   1-hexadecanoyl-sn-glycerol 3-phosphate + Palmitoyl-ACP (n-C16:0ACP) -> Acyl carrier protein + 1,2-dihexadecanoyl-sn-glycerol 3-phosphate  (cytosol)
   Genes: WP_016956418.1 or WP_016956854.1

34. CDP-diacylglycerol synthetase (n-C16:0), EC 2.7.7.41
   CTP + H+ + 1,2-dihexadecanoyl-sn-glycerol 3-phosphate -> CDP-1,2-dihexadecanoylglycerol + Diphosphate  (cytosol)
   Genes: WP_016955858.1

35. CDPPT160
   CDP-1,2-dihexadecanoylglycerol + Myo-Inositol -> CMP + H+ + Phosphatidyl 1D myo inositol  (cytosol)

36. Phosphatidylglycerol synthase (n-C16:0), EC 2.7.8.5
   CDP-1,2-dihexadecanoylglycerol + Glycerol 3-phosphate -> CMP + H+ + Phosphatidylglycerophosphate (dihexadecanoyl, n-C16:0)  (cytosol)
   Genes: WP_016956776.1

37. Phosphatidylglycerol phosphate phosphatase (n-C16:0), EC 3.1.3.27
   H2O + Phosphatidylglycerophosphate (dihexadecanoyl, n-C16:0) -> Phosphatidylglycerol (dihexadecanoyl, n-C16:0) + Phosphate  (cytosol)
   Genes: WP_040393975.1

38. Phosphatidylserine syntase (n-C16:0), EC 2.7.8.8
   CDP-1,2-dihexadecanoylglycerol + L-Serine -> CMP + H+ + Phosphatidylserine (dihexadecanoyl, n-C16:0)  (cytosol)
   Genes: WP_016957285.1

39. Phosphatidylserine decarboxylase (n-C16:0), EC 4.1.1.65
   H+ + Phosphatidylserine (dihexadecanoyl, n-C16:0) -> CO2 + Phosphatidylethanolamine (dihexadecanoyl, n-C16:0)  (cytosol)
   Genes: WP_016956876.1

40. Acyl-(acyl carrier protein):phosphate acyltransferase (C16:1)
   H+ + Cis-hexadec-9-enoyl-[acyl-carrier protein] (n-C16:1) + Phosphate -> Acyl carrier protein + Hexadecanoyl-phosphate (n-C16:1)  (cytosol)
   Genes: WP_016956845.1 and WP_026016883.1

41. Acyl-phosphate:glycerol-3-phosphate acyltransferase (C16:1)
   Glycerol 3-phosphate + Hexadecanoyl-phosphate (n-C16:1) -> 1-hexadec-9-enoyl-sn-glycerol 3-phosphate + H+ + Phosphate  (cytosol)
   Genes: WP_040393639.1

42. 1-hexadec-7-enoyl-sn-glycerol 3-phosphate O-acyltransferase (n-C16:1), EC 2.3.1.51
   1-hexadec-9-enoyl-sn-glycerol 3-phosphate + Cis-hexadec-9-enoyl-[acyl-carrier protein] (n-C16:1) -> Acyl carrier protein + 1,2-dihexadec-9-enoyl-sn-glycerol 3-phosphate  (cytosol)
   Genes: WP_016956854.1

43. CDP-diacylglycerol synthetase (n-C16:1), EC 2.7.7.41
   CTP + H+ + 1,2-dihexadec-9-enoyl-sn-glycerol 3-phosphate -> CDP-1,2-dihexadec-9-enoylglycerol + Diphosphate  (cytosol)
   Genes: WP_016955858.1

44. Phosphatidylglycerol synthase (n-C16:1), EC 2.7.8.5
   CDP-1,2-dihexadec-9-enoylglycerol + Glycerol 3-phosphate -> CMP + H+ + Phosphatidylglycerophosphate (dihexadec-9-enoyl, n-C16:1)  (cytosol)
   Genes: WP_016956776.1

45. Phosphatidylglycerol phosphate phosphatase (n-C16:1), EC 3.1.3.27
   H2O + Phosphatidylglycerophosphate (dihexadec-9-enoyl, n-C16:1) -> Phosphatidylglycerol (dihexadec-9-enoyl, n-C16:1) + Phosphate  (cytosol)
   Genes: WP_040393975.1

46. Phosphatidylserine syntase (n-C16:1), EC 2.7.8.8
   CDP-1,2-dihexadec-9-enoylglycerol + L-Serine -> CMP + H+ + Phosphatidylserine (dihexadec-9-enoyl, n-C16:1)  (cytosol)
   Genes: WP_016957285.1

47. Phosphatidylserine decarboxylase (n-C16:1), EC 4.1.1.65
   H+ + Phosphatidylserine (dihexadec-9-enoyl, n-C16:1) -> CO2 + Phosphatidylethanolamine (dihexadec-9enoyl, n-C16:1)  (cytosol)
   Genes: WP_016956876.1

48. Phosphatidate phosphatase (n-C16:1)
   H2O + 1,2-dihexadec-9-enoyl-sn-glycerol 3-phosphate -> 1,2-Diacyl-sn-glycerol (dihexadec-9-enoyl, n-C16:1) + Phosphate  (cytosol)

49. Diacylglycerol kinase (n-C16:1)
   1,2-Diacyl-sn-glycerol (dihexadec-9-enoyl, n-C16:1) + ATP -> ADP + H+ + 1,2-dihexadec-9-enoyl-sn-glycerol 3-phosphate  (cytosol)
   Genes: WP_016957007.1

50. Acyl-(acyl carrier protein):phosphate acyltransferase (C18:0)
   H+ + Octadecanoyl-ACP (n-C18:0ACP) + Phosphate -> Acyl carrier protein + Octadecanoyl-phosphate (n-C18:0)  (cytosol)
   Genes: WP_016956845.1 and WP_026016883.1

51. Acyl-phosphate:glycerol-3-phosphate acyltransferase (C18:0)
   Glycerol 3-phosphate + Octadecanoyl-phosphate (n-C18:0) -> 1-octadecanoyl-sn-glycerol 3-phosphate + H+ + Phosphate  (cytosol)
   Genes: WP_040393639.1

52. 1-octadecanoyl-sn-glycerol 3-phosphate O-acyltransferase (n-C18:0), EC 2.3.1.51
   1-octadecanoyl-sn-glycerol 3-phosphate + Octadecanoyl-ACP (n-C18:0ACP) -> Acyl carrier protein + 1,2-dioctadecanoyl-sn-glycerol 3-phosphate  (cytosol)
   Genes: WP_016956854.1

53. CDP-diacylglycerol synthetase (n-C18:0), EC 2.7.7.41
   CTP + H+ + 1,2-dioctadecanoyl-sn-glycerol 3-phosphate -> CDP-1,2-dioctadecanoylglycerol + Diphosphate  (cytosol)
   Genes: WP_016955858.1

54. Phosphatidylglycerol synthase (n-C18:0), EC 2.7.8.5
   CDP-1,2-dioctadecanoylglycerol + Glycerol 3-phosphate -> CMP + H+ + Phosphatidylglycerophosphate (dioctadecanoyl, n-C18:0)  (cytosol)
   Genes: WP_016956776.1

55. Phosphatidylglycerol phosphate phosphatase (n-C18:0), EC 3.1.3.27
   H2O + Phosphatidylglycerophosphate (dioctadecanoyl, n-C18:0) -> Phosphatidylglycerol (dioctadecanoyl, n-C18:0) + Phosphate  (cytosol)
   Genes: WP_040393975.1

56. Phosphatidylserine syntase (n-C18:0), EC 2.7.8.8
   CDP-1,2-dioctadecanoylglycerol + L-Serine -> CMP + H+ + Phosphatidylserine (dioctadecanoyl, n-C18:0)  (cytosol)
   Genes: WP_016957285.1

57. Phosphatidylserine decarboxylase (n-C18:0), EC 4.1.1.65
   H+ + Phosphatidylserine (dioctadecanoyl, n-C18:0) -> CO2 + Phosphatidylethanolamine (dioctadecanoyl, n-C18:0)  (cytosol)
   Genes: WP_016956876.1

58. Phosphatidate phosphatase (n-C18:0)
   H2O + 1,2-dioctadecanoyl-sn-glycerol 3-phosphate -> 1,2-Diacyl-sn-glycerol (dioctadecanoyl, n-C18:0) + Phosphate  (cytosol)

59. Diacylglycerol kinase (n-C18:0)
   1,2-Diacyl-sn-glycerol (dioctadecanoyl, n-C18:0) + ATP -> ADP + H+ + 1,2-dioctadecanoyl-sn-glycerol 3-phosphate  (cytosol)
   Genes: WP_016957007.1

60. Acyl-(acyl carrier protein):phosphate acyltransferase (C18:1)
   H+ + Cis-octadec-11-enoyl-[acyl-carrier protein] (n-C18:1) + Phosphate -> Acyl carrier protein + Octadecanoyl-phosphate (n-C18:1)  (cytosol)
   Genes: WP_016956845.1 and WP_026016883.1

61. Acyl-phosphate:glycerol-3-phosphate acyltransferase (C18:1)
   Glycerol 3-phosphate + Octadecanoyl-phosphate (n-C18:1) -> 1-octadec-11-enoyl-sn-glycerol 3-phosphate + H+ + Phosphate  (cytosol)
   Genes: WP_040393639.1

62. 1-octadec-7-enoyl-sn-glycerol 3-phosphate O-acyltransferase (n-C18:1), EC 2.3.1.51
   1-octadec-11-enoyl-sn-glycerol 3-phosphate + Cis-octadec-11-enoyl-[acyl-carrier protein] (n-C18:1) -> Acyl carrier protein + 1,2-dioctadec-11-enoyl-sn-glycerol 3-phosphate  (cytosol)
   Genes: WP_016956854.1

63. CDP-diacylglycerol synthetase (n-C18:1), EC 2.7.7.41
   CTP + H+ + 1,2-dioctadec-11-enoyl-sn-glycerol 3-phosphate -> CDP-1,2-dioctadec-11-enoylglycerol + Diphosphate  (cytosol)
   Genes: WP_016955858.1

64. Phosphatidylglycerol synthase (n-C18:1), EC 2.7.8.5
   CDP-1,2-dioctadec-11-enoylglycerol + Glycerol 3-phosphate -> CMP + H+ + Phosphatidylglycerophosphate (dioctadec-11-enoyl, n-C18:1)  (cytosol)
   Genes: WP_016956776.1

65. Phosphatidylglycerol phosphate phosphatase (n-C18:1), EC 3.1.3.27
   H2O + Phosphatidylglycerophosphate (dioctadec-11-enoyl, n-C18:1) -> Phosphatidylglycerol (dioctadec-11-enoyl, n-C18:1) + Phosphate  (cytosol)
   Genes: WP_040393975.1

66. Phosphatidylserine syntase (n-C18:1), EC 2.7.8.8
   CDP-1,2-dioctadec-11-enoylglycerol + L-Serine -> CMP + H+ + Phosphatidylserine (dioctadec-11-enoyl, n-C18:1)  (cytosol)
   Genes: WP_016957285.1

67. Phosphatidylserine decarboxylase (n-C18:1), EC 4.1.1.65
   H+ + Phosphatidylserine (dioctadec-11-enoyl, n-C18:1) -> CO2 + Phosphatidylethanolamine (dioctadec-11-enoyl, n-C18:1)  (cytosol)
   Genes: WP_016956876.1

68. Phosphatidate phosphatase (n-C18:1)
   H2O + 1,2-dioctadec-11-enoyl-sn-glycerol 3-phosphate -> 1,2-Diacyl-sn-glycerol (dioctadec-11-enoyl, n-C18:1) + Phosphate  (cytosol)

69. Diacylglycerol kinase (n-C18:1)
   1,2-Diacyl-sn-glycerol (dioctadec-11-enoyl, n-C18:1) + ATP -> ADP + H+ + 1,2-dioctadec-11-enoyl-sn-glycerol 3-phosphate  (cytosol)
   Genes: WP_016957007.1

70. Diacylglycerol kinase (n-C16:0), EC 2.7.1.107
   1,2-Diacyl-sn-glycerol (dihexadecanoyl, n-C16:0) + ATP -> ADP + H+ + 1,2-dihexadecanoyl-sn-glycerol 3-phosphate  (cytosol)
   Genes: WP_016957007.1

71. Glycerol-3-phosphate dehydrogenase (NADP), EC 1.1.1.94
   Dihydroxyacetone phosphate + H+ + NADPH -> Glycerol 3-phosphate + NADP+  (cytosol)
   Genes: WP_016956216.1

72. Glycerol-3-phosphate acyltransferase (C12:0), EC 2.3.1.15
   Dodecanoyl-ACP (n-C12:0ACP) + Glycerol 3-phosphate -> 1-dodecanoyl-sn-glycerol 3-phosphate + Acyl carrier protein  (cytosol)
   Genes: WP_016956354.1 or (WP_016956354.1 and WP_016956845.1)

73. Glycerol-3-phosphate acyltransferase (C14:0), EC 2.3.1.15
   Glycerol 3-phosphate + Myristoyl-ACP (n-C14:0ACP) -> 1-tetradecanoyl-sn-glycerol 3-phosphate + Acyl carrier protein  (cytosol)
   Genes: WP_016956354.1 or (WP_016956354.1 and WP_016956845.1)

74. Glycerol-3-phosphate acyltransferase (C14:1), EC 2.3.1.15
   Glycerol 3-phosphate + Cis-tetradec-7-enoyl-[acyl-carrier protein] (n-C14:1) -> 1-tetradec-7-enoyl-sn-glycerol 3-phosphate + Acyl carrier protein  (cytosol)
   Genes: WP_016956354.1 or (WP_016956354.1 and WP_016956845.1)

75. Glycerol-3-phosphate acyltransferase (C16:0), EC 2.3.1.15
   Glycerol 3-phosphate + Palmitoyl-ACP (n-C16:0ACP) -> 1-hexadecanoyl-sn-glycerol 3-phosphate + Acyl carrier protein  (cytosol)
   Genes: WP_016956354.1 or (WP_016956354.1 and WP_016956845.1)

76. Glycerol-3-phosphate acyltransferase (C16:1), EC 2.3.1.15
   Glycerol 3-phosphate + Cis-hexadec-9-enoyl-[acyl-carrier protein] (n-C16:1) -> 1-hexadec-9-enoyl-sn-glycerol 3-phosphate + Acyl carrier protein  (cytosol)
   Genes: WP_016956354.1 or (WP_016956354.1 and WP_016956845.1)

77. Glycerol-3-phosphate acyltransferase (C18:0), EC 2.3.1.15
   Glycerol 3-phosphate + Octadecanoyl-ACP (n-C18:0ACP) -> 1-octadecanoyl-sn-glycerol 3-phosphate + Acyl carrier protein  (cytosol)
   Genes: WP_016956354.1 or (WP_016956354.1 and WP_016956845.1)

78. Glycerol-3-phosphate acyltransferase (C18:1), EC 2.3.1.15
   Glycerol 3-phosphate + Cis-octadec-11-enoyl-[acyl-carrier protein] (n-C18:1) -> 1-octadec-11-enoyl-sn-glycerol 3-phosphate + Acyl carrier protein  (cytosol)
   Genes: WP_016956354.1 or (WP_016956354.1 and WP_016956845.1)

79. Glycerophosphodiester phosphodiesterase (Glycerophosphocholine), EC 3.1.4.46
   Sn-Glycero-3-phosphocholine + H2O -> Choline + Glycerol 3-phosphate + H+  (periplasm)

80. Glycerophosphodiester phosphodiesterase (Glycerophosphoserine), EC 3.1.4.46
   Glycerophosphoserine + H2O -> Glycerol 3-phosphate + H+ + L-Serine  (cytosol)
   Genes: WP_016956878.1 or WP_082196081.1

81. Glycerophosphodiester phosphodiesterase (Glycerophosphoinositol), EC 3.1.4.44
   Sn-Glycero-3-phospho-1-inositol + H2O -> Glycerol 3-phosphate + H+ + Myo-Inositol  (cytosol)
   Genes: WP_016956878.1 or WP_082196081.1

82. Lysophospholipase L2 (2-acylglycerophosphotidate, n-C12:0), EC 3.1.1.5
   2-dodecanoyl-sn-glycerol 3-phosphate + H2O -> Dodecanoate (n-C12:0) + Glycerol 3-phosphate + 2 H+  (cytosol)
   Genes: WP_016956142.1

83. 2-acyl-glycerophospho-ethanolamine acyltransferase (n-C12:0)
   2-Acyl-sn-glycero-3-phosphoethanolamine (n-C12:0) + ATP + Dodecanoate (n-C12:0) -> AMP + Phosphatidylethanolamine (didodecanoyl, n-C12:0) + Diphosphate  (cytosol)
   Genes: WP_016956926.1

84. 2-acyl-glycerophospho-glycerol acyltransferase (n-C12:0)
   2-Acyl-sn-glycero-3-phosphoglycerol (n-C12:0) + ATP + Dodecanoate (n-C12:0) -> AMP + Phosphatidylglycerol (didodecanoyl, n-C12:0) + Diphosphate  (cytosol)
   Genes: WP_016956926.1

85. Lysophospholipase L2 (2-acylglycerophosphotidate, n-C14:0), EC 3.1.1.5
   2-tetradecanoyl-sn-glycerol 3-phosphate + H2O -> Glycerol 3-phosphate + 2 H+ + Tetradecanoate (n-C14:0)  (cytosol)
   Genes: WP_016956142.1

86. 2-acyl-glycerophospho-ethanolamine acyltransferase (n-C14:0)
   2-Acyl-sn-glycero-3-phosphoethanolamine (n-C14:0) + ATP + Tetradecanoate (n-C14:0) -> AMP + Phosphatidylethanolamine (ditetradecanoyl, n-C14:0) + Diphosphate  (cytosol)
   Genes: WP_016956926.1

87. 2-acyl-glycerophospho-glycerol acyltransferase (n-C14:0)
   2-Acyl-sn-glycero-3-phosphoglycerol (n-C14:0) + ATP + Tetradecanoate (n-C14:0) -> AMP + Phosphatidylglycerol (ditetradecanoyl, n-C14:0) + Diphosphate  (cytosol)
   Genes: WP_016956926.1

88. Lysophospholipase L2 (2-acylglycerophosphotidate, n-C14:1), EC 3.1.1.5
   2-tetradec-7-enoyl-sn-glycerol 3-phosphate + H2O -> Glycerol 3-phosphate + 2 H+ + Tetradecenoate (n-C14:1)  (cytosol)
   Genes: WP_016956142.1

89. 2-acyl-glycerophospho-ethanolamine acyltransferase (n-C14:1)
   2-Acyl-sn-glycero-3-phosphoethanolamine (n-C14:1) + ATP + Tetradecenoate (n-C14:1) -> AMP + Phosphatidylethanolamine (ditetradec-7-enoyl, n-C14:1) + Diphosphate  (cytosol)
   Genes: WP_016956926.1

90. 2-acyl-glycerophospho-glycerol acyltransferase (n-C14:1)
   2-Acyl-sn-glycero-3-phosphoglycerol (n-C14:1) + ATP + Tetradecenoate (n-C14:1) -> AMP + Phosphatidylglycerol (ditetradec-7-enoyl, n-C14:1) + Diphosphate  (cytosol)
   Genes: WP_016956926.1

91. Lysophospholipase L2 (2-acylglycerophosphotidate, n-C16:0), EC 3.1.1.5
   2-hexadecanoyl-sn-glycerol 3-phosphate + H2O -> Glycerol 3-phosphate + 2 H+ + Hexadecanoate (n-C16:0)  (cytosol)
   Genes: WP_016956142.1

92. 2-acyl-glycerophospho-ethanolamine acyltransferase (n-C16:0), EC 2.3.1.40
   2-Acyl-sn-glycero-3-phosphoethanolamine (n-C16:0) + ATP + Hexadecanoate (n-C16:0) -> AMP + Phosphatidylethanolamine (dihexadecanoyl, n-C16:0) + Diphosphate  (cytosol)
   Genes: WP_016956926.1

93. 2-acyl-glycerophospho-glycerol acyltransferase (n-C16:0)
   2-Acyl-sn-glycero-3-phosphoglycerol (n-C16:0) + ATP + Hexadecanoate (n-C16:0) -> AMP + Phosphatidylglycerol (dihexadecanoyl, n-C16:0) + Diphosphate  (cytosol)
   Genes: WP_016956926.1

94. Lysophospholipase L2 (2-acylglycerophosphotidate, n-C16:1)
   2-hexadec-9-enoyl-sn-glycerol 3-phosphate + H2O -> Glycerol 3-phosphate + 2 H+ + Hexadecenoate (n-C16:1)  (cytosol)
   Genes: WP_016956142.1

95. 2-acyl-glycerophospho-ethanolamine acyltransferase (n-C16:1)
   2-Acyl-sn-glycero-3-phosphoethanolamine (n-C16:1) + ATP + Hexadecenoate (n-C16:1) -> AMP + Phosphatidylethanolamine (dihexadec-9enoyl, n-C16:1) + Diphosphate  (cytosol)
   Genes: WP_016956926.1

96. 2-acyl-glycerophospho-glycerol acyltransferase (n-C16:1)
   2-Acyl-sn-glycero-3-phosphoglycerol (n-C16:1) + ATP + Hexadecenoate (n-C16:1) -> AMP + Phosphatidylglycerol (dihexadec-9-enoyl, n-C16:1) + Diphosphate  (cytosol)
   Genes: WP_016956926.1

97. Lysophospholipase L2 (2-acylglycerophosphotidate, n-C18:0), EC 3.1.1.5
   2-octadecanoyl-sn-glycerol 3-phosphate + H2O -> Glycerol 3-phosphate + 2 H+ + Octadecanoate (n-C18:0)  (cytosol)
   Genes: WP_016956142.1

98. 2-acyl-glycerophospho-ethanolamine acyltransferase (n-C18:0), EC 2.3.1.40
   2-Acyl-sn-glycero-3-phosphoethanolamine (n-C18:0) + ATP + Octadecanoate (n-C18:0) -> AMP + Phosphatidylethanolamine (dioctadecanoyl, n-C18:0) + Diphosphate  (cytosol)
   Genes: WP_016956926.1